Gluconeogenesis in Paenibacillus validus

Class: Carbohydrate biosynthesis. Proteins placed by automatic annotation (unreviewed entries).

Member: glucose-6-phosphate isomerase (EC 5.3.1.9). Genes: pgi (GNP93_25265, A0A7X2ZFE0)
  alpha-D-glucose 6-phosphate = beta-D-fructose 6-phosphate [RHEA:11816]
Member: triose-phosphate isomerase (EC 5.3.1.1). Genes: tpiA (GNP93_11710, A0A7X2ZAJ1)
  D-glyceraldehyde 3-phosphate = dihydroxyacetone phosphate [RHEA:18585]
